MapMan bin: Cell cycle organisation > cell cycle control > regulation > MuvB/DREAM regulatory complexes > component LIN52-like
Species: Oryza sativa ssp. japonica
Database: MapMan bin assignment (PLAZA 5.0)
Identifier: 13.1.2.1.2
Parent bin: Cell cycle organisation > cell cycle control > regulation > MuvB/DREAM regulatory complexes

Genes assigned to this bin (2):
- LOC4347778 (putative GPI-anchored protein pfl2)
- LOC4335012 (uncharacterized LOC4335012)
